A KEGG organism pathway
Organism: Candidatus Gullanella endobia (Prokaryotes > Bacteria > Enterobacteria > Gullanella)
Derived from the reference map by orthology, which does not show that the pathway is active here.

Reaction sequence 1 (genes listed for only part of it):
1. D-Erythrose 4-phosphate <=> 4-Phospho-D-erythronate. Reaction R01825. No gene is listed for this step.
2. 4-Phospho-D-erythronate <=> 2-Oxo-3-hydroxy-4-phosphobutanoate. 4-Phospho-D-erythronate + NAD+ <=> 2-Oxo-3-hydroxy-4-phosphobutanoate + NADH + H+ (R04210, EC 1.1.1.290). Catalysed by erythronate-4-phosphate dehydrogenase: pdxB (FVIR_GE00190).
3. 2-Oxo-3-hydroxy-4-phosphobutanoate <=> O-Phospho-4-hydroxy-L-threonine. O-Phospho-4-hydroxy-L-threonine + 2-Oxoglutarate <=> 2-Oxo-3-hydroxy-4-phosphobutanoate + L-Glutamate (R05085, EC 2.6.1.52). Catalysed by phosphoserine aminotransferase: serC (FVIR_GE00436).
4. O-Phospho-4-hydroxy-L-threonine => 2-Amino-3-oxo-4-phosphonooxybutyrate. O-Phospho-4-hydroxy-L-threonine + NAD+ <=> 2-Amino-3-oxo-4-phosphonooxybutyrate + NADH + H+ (R05681, EC 1.1.1.262). Catalysed by 4-hydroxythreonine-4-phosphate dehydrogenase: pdxA (FVIR_GE00227).
5. 2-Amino-3-oxo-4-phosphonooxybutyrate => 3-Amino-2-oxopropyl phosphate. 2-Amino-3-oxo-4-phosphonooxybutyrate <=> 3-Amino-2-oxopropyl phosphate + CO2 (R07406, EC 1.1.1.262). Catalysed by 4-hydroxythreonine-4-phosphate dehydrogenase: pdxA.
6. 3-Amino-2-oxopropyl phosphate => Pyridoxine phosphate. 3-Amino-2-oxopropyl phosphate + 1-Deoxy-D-xylulose 5-phosphate <=> Pyridoxine phosphate + Orthophosphate + 2 H2O (R05838, EC 2.6.99.2). Catalysed by pyridoxine 5-phosphate synthase: pdxJ (FVIR_GE00006).
7. Pyridoxine phosphate => Pyridoxal phosphate. Reaction R00278. No gene is listed for this step.

Name of this pathway: Vitamin B6 metabolism - Candidatus Gullanella endobia
KEGG pathway ged00750
Class: Metabolism > Metabolism of cofactors and vitamins
